Cationic antimicrobial peptide (CAMP) resistance - Micromonospora profundi
KEGG pathway mprn01503
Organism: Micromonospora profundi (Prokaryotes > Bacteria > Actinomycetota > Micromonospora)
Genes are placed on KEGG's reference pathway by orthology. The organism may not use every step.
Only part of this genome's gene assignments is listed here.
Class: Human Diseases > Drug resistance: antimicrobial

Cationic antimicrobial peptides (CAMPs) play an important role in host defense against microbial infection and are key components of the innate immune response. These are found among all classes of life ranging from prokaryotes to humans. In addition to the natural peptides, thousands of synthetic variants have been produced. CAMPs weaken the integrity of the bacterial inner and outer membranes and subsequently kill bacterial cells. On the other hand, bacteria have developed a number of mechanisms against CAMPs. These resistance mechanisms include decreased affinity to CAMPs by substitution of anionic cell surface constituents with cationic molecules; biosynthesis and crosslinking of cell envelope components; external trapping mechanisms that bind or neutralize the CAMPs by direct secretion of proteins, or the release of CAMPs binding molecules from the host cell surface; membrane efflux pumps; and production of peptidases.

Genes
Q3V37_07035: N-acetylmuramoyl-L-alanine amidase [K01448; EC 3.5.1.28]
Q3V37_07585: peptidylprolyl isomerase [K03767; EC 5.2.1.8]
